# Protein biosynthesis > organelle machinery > mitochondrial ribosome biogenesis > large ribosomal subunit proteome > component uL5m

Organism: Spirodela polyrhiza
Source: MapMan bin assignment (MapMan store resource 545)

Genes assigned to this bin (2):
- spipo8g0003300
- yp_006280936.1

Identifier: 17.6.1.2.5
Parent bin: Protein biosynthesis > organelle machinery > mitochondrial ribosome biogenesis > large ribosomal subunit proteome
